Enzyme classification > EC_1 oxidoreductases > EC_1.5 oxidoreductase acting on CH-NH group of donor
Phyllostachys edulis, MapMan bin assignment (PLAZA 5.0)

Identifier: 50.1.5
Parent bin: Enzyme classification > EC_1 oxidoreductases

Genes assigned to this bin (2):
- PH02Gene00820
- PH02Gene50542
